Protein biosynthesis > ribosome biogenesis > rRNA biosynthesis > post-transcriptional rRNA modification > pseudouridylation
Carpinus fangiana, MapMan bin assignment (PLAZA 5.0)

Identifier: 17.1.1.2.2
Parent bin: Protein biosynthesis > ribosome biogenesis > rRNA biosynthesis > post-transcriptional rRNA modification
Child terms with annotated genes: Protein biosynthesis > ribosome biogenesis > rRNA biosynthesis > post-transcriptional rRNA modification > pseudouridylation > H/ACA small nucleolar ribonucleoprotein (snoRNP) rRNA pseudouridylation complex (5); Protein biosynthesis > ribosome biogenesis > rRNA biosynthesis > post-transcriptional rRNA modification > pseudouridylation > rRNA pseudouridine synthase (RsuA) (2)

Protein biosynthesis > ribosome biogenesis > rRNA biosynthesis > post-transcriptional rRNA modification > pseudouridylation > H/ACA small nucleolar ribonucleoprotein (snoRNP) rRNA pseudouridylation complex (5):
- Cfa013045
- Cfa014556
- Cfa016441
- Cfa017397
- Cfa023391

Protein biosynthesis > ribosome biogenesis > rRNA biosynthesis > post-transcriptional rRNA modification > pseudouridylation > rRNA pseudouridine synthase (RsuA) (2):
- Cfa001678
- Cfa001679
